AMP biosynthesis via de novo pathway in Massilia psychrophila

Class: Purine metabolism. Proteins placed by automatic annotation (unreviewed entries).

Sub-pathway: AMP from IMP
Step 1 of 2: adenylosuccinate synthase (EC 6.3.4.4). Genes: purA (CR103_06225, A0A2G8T403)
  IMP + L-aspartate + GTP = N(6)-(1,2-dicarboxyethyl)-AMP + GDP + phosphate + 2 H(+) [RHEA:15753]
Step 2 of 2: adenylosuccinate lyase (EC 4.3.2.2). Genes: CR103_00250 (A0A2G8T728)
  (2S)-2-[5-amino-1-(5-phospho-beta-D-ribosyl)imidazole-4-carboxamido]succinate = 5-amino-1-(5-phospho-beta-D-ribosyl)imidazole-4-carboxamide + fumarate [RHEA:23920]
  N(6)-(1,2-dicarboxyethyl)-AMP = fumarate + AMP [RHEA:16853]
